One subsystem of Gut microbiome atlas model msp_1508, a genome-scale metabolic model of unclassified Ruminococcaceae (metagenomic species pangenome msp_1508): 8 reactions.
The model file names no subsystems; reactions are grouped by the subsystem or pathway that their identifiers have in BiGG, VMH, KEGG or MetaCyc, so a group may be only a fragment of its pathway.

1. UDP-N-acetylmuramoyl-L-alanyl-D-glutamyl-L-lysine:alanyl-D-alanine, EC 6.3.2.10
   ATP + Ala-Ala + UDP-N-acetylmuramoyl-L-alanyl-D-glutamyl-L-lysine => ADP + Phosphate + H+ + UDP-N-acetylmuramoyl-L-alanyl-D-glutamyl-L-lysyl-D-alanyl-D-alanine  (cytosol)

2. UDP-N-acetylmuramoyl-L-alanyl-D-glutamyl-L-lysine:alanyl-D-alanine, EC 6.3.2.10
   ATP + Ala-Ala + UDP-N-acetylmuramoyl-L-alanyl-gamma-D-glutamyl-L-lysine => ADP + Phosphate + H+ + UDPMurAc(oyl-L-Ala-D-gamma-Glu-L-Lys-D-Ala-D-Ala)  (cytosol)

3. UDPMurAc(oyl-L-Ala-D-gamma-Glu-L-Lys-D-Ala-D-Ala):undecaprenyl-, EC 2.7.8.13
   Undecaprenylphosphate + UDPMurAc(oyl-L-Ala-D-gamma-Glu-L-Lys-D-Ala-D-Ala) <=> UMP + MurAc(oyl-L-Ala-D-gamma-Glu-L-Lys-D-Ala-D-Ala)-diphospho- undecaprenol  (cytosol)

4. UDPMurAc(oyl-L-Ala-D-gamma-Glu-L-Lys-D-Ala-D-Ala):undecaprenyl-, EC 2.7.8.13
   Undecaprenylphosphate + UDP-N-acetylmuramoyl-L-alanyl-D-glutamyl-6-carboxy-L-lysyl-D-alanyl- D-alanine <=> UMP + Undecaprenyl-diphospho-N-acetylmuramoyl-L-alanyl-D-glutamyl-meso-2-6-diaminopimeloyl-D-alanyl-D-alanine  (cytosol)

5. UDP-N-acetylglucosamine-N-acetylmuramyl-(pentapeptide)pyrophosphoryl-undecaprenol N-acetylglucosamine transferase, EC 2.4.1.227
   UDP-N-acetylglucosamine + Undecaprenyl-diphospho-N-acetylmuramoyl-L-alanyl-D-glutamyl-meso-2-6-diaminopimeloyl-D-alanyl-D-alanine <=> UDP + Undecaprenyl-diphospho-N-acetylmuramoyl--N-acetylglucosamine-L-ala-D-glu-meso-2-6-diaminopimeloyl-D-ala-D-ala  (cytosol)

6. UDP-N-acetylglucosamine-N-acetylmuramyl-(pentapeptide)pyrophosphoryl-undecaprenol N-acetylglucosamine transferase, EC 2.4.1.227
   UDP-N-acetylglucosamine + MurAc(oyl-L-Ala-D-gamma-Glu-L-Lys-D-Ala-D-Ala)-diphospho- undecaprenol <=> UDP + Undecaprenyl-diphospho-N-acetylmuramoyl-(N-acetylglucosamine)-L-alanyl-gamma-D-glutamyl-L-lysyl-D-alanyl-D-alanine  (cytosol)

7. Undecaprenyl-diphospho-N-acetylmuramoyl-(N-acetylglucosamine)-, EC 6.3.1.2
   ATP + NH3 + Undecaprenyl-diphospho-N-acetylmuramoyl-(N-acetylglucosamine)-L-alanyl-gamma-D-glutamyl-L-lysyl-D-alanyl-D-alanine => ADP + Phosphate + H+ + Undecaprenyl-diphospho-N-acetylmuramoyl-(N-acetylglucosamine)-L-alanyl-D-isoglutaminyl-L-lysyl-D-alanyl-D-alanine  (cytosol)

8. Undecaprenyl-diphosphate phosphohydrolase, EC 3.6.1.27
   H2O + Bactoprenyl diphosphate => Phosphate + H+ + Undecaprenylphosphate  (cytosol)

Subsystem: Peptidoglycan biosynthesis